GMP biosynthesis in Kingella denitrificans ATCC 33394

Class: Purine metabolism. Proteins placed by automatic annotation (unreviewed entries).

Sub-pathway: GMP from XMP (L-Gln route)
Step 1 of 1: GMP synthase (glutamine-hydrolyzing) (EC 6.3.5.2). Genes: guaA (HMPREF9098_1341, F0EZK4)
  XMP + L-glutamine + ATP + H2O = GMP + L-glutamate + AMP + diphosphate + 2 H(+) [RHEA:11680]
